UDP-N-acetyl-alpha-D-glucosamine biosynthesis in Gardnerella greenwoodii

Class: Nucleotide-sugar biosynthesis. Proteins placed by automatic annotation (unreviewed entries).

Sub-pathway: UDP-N-acetyl-alpha-D-glucosamine from N-acetyl-alpha-D-glucosamine 1-phosphate
Step 1 of 1: UDP-N-acetylglucosamine diphosphorylase (EC 2.7.7.23); glucosamine-1-phosphate N-acetyltransferase (EC 2.3.1.157). Genes: glmU (CJ216_01235, A0A2N6RXC2)
  N-acetyl-alpha-D-glucosamine 1-phosphate + UTP + H(+) = UDP-N-acetyl-alpha-D-glucosamine + diphosphate [RHEA:13509]
  alpha-D-glucosamine 1-phosphate + acetyl-CoA = N-acetyl-alpha-D-glucosamine 1-phosphate + CoA + H(+) [RHEA:13725]
